Path2Models BMID000000140797: Primary bile acid biosynthesis
Organism: Brucella canis (strain ATCC 23365 / NCTC 10854)
2 reactions and 2 genes.
The model assigns no subsystems; reactions are grouped by the KEGG pathway of their KEGG reaction, so a group may be only a fragment of its pathway. Arrows are two-way because the pipeline did not curate directions.

1. Glycocholate amidohydrolase (MNXR5927_i), EC 3.5.1.24
   glycocholate + H2O <=> glycine + cholate  (intracellular)
   Genes: BCAN_RS06800 [BCAN_A1503] or MetaCyc_GJ7I_1486_MONOMER

2. Taurocholate amidohydrolase (MNXR35763_i), EC 3.5.1.24
   H2O + Taurocholate <=> taurine + cholate  (intracellular)
   Genes: BCAN_RS06800 [BCAN_A1503]

Genes: BCAN_RS06800, MetaCyc_GJ7I_1486_MONOMER